A KEGG organism pathway
Organism: Geoglobus ahangari (Prokaryotes > Archaea > Methanobacteriota > Geoglobus)
Genes are placed on KEGG's reference pathway by orthology. The organism may not use every step.

[Reactions]
- Anthranilate => Anthraniloyl-CoA. ATP + Anthranilate + CoA <=> AMP + Diphosphate + Anthraniloyl-CoA (R00982, EC 6.2.1.32). Catalysed by 2-aminobenzoate-CoA ligase: GAH_01124.
- Benzoyl phosphate => Benzoate. Benzoyl phosphate + H2O <=> Benzoate + Orthophosphate (R01421, EC 3.6.1.7). Catalysed by acylphosphatase: GAH_00984.
- Phenol => 4-Hydroxybenzoate. 4-Hydroxybenzoate <=> Phenol + CO2 (R01238, EC 4.1.1.61). Catalysed by flavin prenyltransferase: GAH_01570.

The pathway described above: Aminobenzoate degradation - Geoglobus ahangari
KEGG pathway gah00627
Class: Metabolism > Xenobiotics biodegradation and metabolism
